Valine, leucine and isoleucine biosynthesis in unclassified Rhodospirillales (metagenomic species pangenome msp_0718)
Subsystem of Gut microbiome atlas model msp_0718, a genome-scale metabolic model of unclassified Rhodospirillales (metagenomic species pangenome msp_0718). It holds 3 reactions.
The model file names no subsystems; reactions are grouped by the subsystem or pathway that their identifiers have in BiGG, VMH, KEGG or MetaCyc, so a group may be only a fragment of its pathway.

1. L-Valine:pyruvate aminotransferase, EC 2.6.1.66
   Pyruvate + L-Valine <-> L-Alanine + 3-Methyl-2-oxobutanoate  (cytosol)

2. 3-Carboxy-3-hydroxy-4-methylpentanoate 3-methyl-2-oxobutanoate-lyase, EC 2.3.3.13, 4.1.3.12
   H2O + Acetyl-CoA + 3-Methyl-2-oxobutanoate -> CoA + H+ + 2-Isopropylmalate  (cytosol)

3. 2-aceto-2-hydroxybutanoate synthase, EC 4.1.3.18
   Pyruvate + H+ + 2-Oxobutyrate -> CO2 + 2-Aceto-2-hydroxybutanoate  (cytosol)